Coenzyme metabolism > NAD/NADP biosynthesis > de-novo pathway > quinolinate phosphoribosyl transferase
Petunia axillaris, MapMan bin assignment (PLAZA 5.0)

Identifier: 7.9.1.3
Parent bin: Coenzyme metabolism > NAD/NADP biosynthesis > de-novo pathway

Genes assigned to this bin (2):
- Peaxi162Scf00159g00112
- Peaxi162Scf00450g00614
